MapMan bin: Solute transport > carrier-mediated transport > APC superfamily > potassium cation transporter (HAK/KUP/KT)
Species: Oropetium thomaeum
Database: MapMan bin assignment (PLAZA 5.0)
Identifier: 24.2.3.11
Parent bin: Solute transport > carrier-mediated transport > APC superfamily

Genes assigned to this bin (26):
Ot_Chr1_g11299, Ot_Chr1_gn31462, Ot_Chr2_g05731, Ot_Chr2_g05959, Ot_Chr2_g06379, Ot_Chr2_g15624, Ot_Chr2_g16066, Ot_Chr2_gn32618, Ot_Chr3_g22353, Ot_Chr3_gn33585, Ot_Chr3_gn33640, Ot_Chr3_gn33641, Ot_Chr4_g01266, Ot_Chr4_g24526, Ot_Chr4_gn35625, Ot_Chr6_g01653, Ot_Chr6_g01680, Ot_Chr6_gn36732, Ot_Chr7_g13432, Ot_Chr7_g21934, Ot_Chr7_gn38123, Ot_Chr7_gn38238, Ot_Chr9_g20236, Ot_Chr9_g20433, Ot_Chr9_gn39518,
Ot_Un79_gn41112
